Fatty acid biosynthesis in Auxenochlorella protothecoides

Class: Lipid metabolism. Proteins placed by automatic annotation (unreviewed entries).

Member: 3-oxoacyl-[acyl-carrier-protein] reductase (EC 1.1.1.100). Genes: F751_1957 (A0A087SH74)
  a (3R)-hydroxyacyl-[ACP] + NADP(+) = a 3-oxoacyl-[ACP] + NADPH + H(+) [RHEA:17397]
Member: very-long-chain (3R)-3-hydroxyacyl-CoA dehydratase (EC 4.2.1.134). Genes: F751_6284 (A0A087SK79)
  a very-long-chain (3R)-3-hydroxyacyl-CoA = a very-long-chain (2E)-enoyl-CoA + H2O [RHEA:45812]
Other members. Genes: F751_3636 (A0A087SJU4), F751_5872 (A0A087SMT6), F751_3271 (A0A087STY6)
